A KEGG organism pathway
Organism: Blautia massiliensis (Prokaryotes > Bacteria > Clostridia > Blautia)
Projected from a reference pathway through KEGG orthologs, so not all of it need apply to this organism.

Genes:
- secY (LK422_12945): preprotein translocase subunit SecY [K03076]
- secE (LK422_00155): preprotein translocase subunit SecE [K03073]
- secG (LK422_05900): preprotein translocase subunit SecG [K03075]
- LK422_10220: protein translocase subunit SecDF [K12257]
- yajC (LK422_04670): preprotein translocase subunit YajC [K03210]
- secA (LK422_15005): preprotein translocase subunit SecA [K03070; EC 7.4.2.8]
- ffh (LK422_06635): signal recognition particle protein [K03106; EC 3.6.5.4]
- ffs (LK422_02520): signal recognition particle sRNA large type [K01983]
- ftsY (LK422_06585): signal recognition particle-docking protein FtsY [K03110]
- lepB (LK422_06170): signal peptidase I [K03100; EC 3.4.21.89]
- lepB (LK422_08610): signal peptidase I [K03100; EC 3.4.21.89]
- LK422_03135: signal peptidase II [K03101; EC 3.4.23.36]
- LK422_08930: signal peptidase I [K13280; EC 3.4.21.89]

This pathway is Protein export - Blautia massiliensis.
KEGG pathway bmas03060
Class: Genetic Information Processing > Folding, sorting and degradation
